# Predicted complex ALDH3A1-FABP5-TGM5
Organism: Homo sapiens
Complex Portal accession: CPX-22617

Components:
TGM5 (Protein-glutamine gamma-glutamyltransferase 5, UniProt O43548)
ALDH3A1 (Aldehyde dehydrogenase 3A1, UniProt P30838)
FABP5 (Fatty acid-binding protein 5, UniProt Q01469)

hu.MAP: huMAP3_08313.1
Evidence: machine learning method evidence used in automatic assertion (ECO:0008004)